# Lysine degradation - Burkholderia stagnalis
KEGG pathway bstg00310
Organism: Burkholderia stagnalis (Prokaryotes > Bacteria > Betaproteobacteria > Burkholderia)
Genes are placed on KEGG's reference pathway by orthology. The organism may not use every step.
Class: Metabolism > Amino acid metabolism

[Reactions]
  5-Oxopentanoate <=> Glutarate. 5-Oxopentanoate + NAD+ + H2O <=> Glutarate + NADH + H+ (R02401, EC 1.2.1.20). Catalysed by succinate-semialdehyde dehydrogenase / glutarate-semialdehyde dehydrogenase: gabD (WT74_19140), WT74_27000, gabD (WT74_31645).
  Glutarate => Glutaryl-CoA. Glutarate + Succinyl-CoA <=> Glutaryl-CoA + Succinate (R13035, EC 2.8.3.-). Catalysed by glutaryl-CoA transferase: WT74_07105.
  Glutaryl-CoA => Crotonoyl-CoA. Glutaryl-CoA + Electron-transferring flavoprotein <=> Crotonoyl-CoA + Reduced electron-transferring flavoprotein + CO2 (R02488, EC 1.3.8.6). Catalysed by glutaryl-CoA dehydrogenase: WT74_03975.
  Crotonoyl-CoA => (S)-3-Hydroxybutanoyl-CoA. (S)-3-Hydroxybutanoyl-CoA <=> Crotonoyl-CoA + H2O (R03026, EC 4.2.1.17). Catalysed by enoyl-CoA hydratase: WT74_02645.
  Acetoacetyl-CoA => Acetyl-CoA. 2 Acetyl-CoA <=> CoA + Acetoacetyl-CoA (R00238, EC 2.3.1.9). Catalysed by acetyl-CoA C-acetyltransferase: WT74_09355, WT74_09390, WT74_14695, WT74_15490, WT74_16800, WT74_17025, WT74_27315.
  L-Lysine <=> D-Lysine (R00460, EC 5.1.1.10). Catalysed by amino-acid racemase: WT74_11195.
  D-Lysine <=> 6-Amino-2-oxohexanoate (R13034). Catalysed by D-lysine oxidase: WT74_04155, WT74_32610.
  Delta1-Piperideine-2-carboxylate => L-Pipecolate. L-Pipecolate + NADP+ <=> Delta1-Piperideine-2-carboxylate + NADPH + H+ (R02203, EC 1.5.1.1, 1.5.1.21). Catalysed by delta1-piperideine-2-carboxylate reductase: WT74_25105; 1-piperideine-2-carboxylate/1-pyrroline-2-carboxylate reductase [NAD(P)H]: WT74_26205.
  L-2-Aminoadipate 6-semialdehyde <=> L-2-Aminoadipate (R13037). Catalysed by L-aminoadipate-semialdehyde dehydrogenase: WT74_31225.
  [Dihydrolipoyllysine-residue succinyltransferase] S-glutaryldihydrolipoyllysine => Glutaryl-CoA. Glutaryl-CoA + Enzyme N6-(dihydrolipoyl)lysine <=> CoA + [Dihydrolipoyllysine-residue succinyltransferase] S-glutaryldihydrolipoyllysine (R02571, EC 2.3.1.61). Catalysed by 2-oxoglutarate dehydrogenase E2 component (dihydrolipoamide succinyltransferase): WT74_07625.
  Enzyme N6-(dihydrolipoyl)lysine => Enzyme N6-(lipoyl)lysine. Enzyme N6-(dihydrolipoyl)lysine + NAD+ <=> Enzyme N6-(lipoyl)lysine + NADH + H+ (R07618, EC 1.8.1.4). Catalysed by dihydrolipoyl dehydrogenase: WT74_07630, WT74_11155, WT74_18540.
  D-Lysine <=> 6-Amino-2-oxohexanoate. D-Lysine + 2-Oxo acid <=> 6-Amino-2-oxohexanoate + D-Amino acid (R02851, EC 2.6.1.21). Catalysed by D-alanine transaminase: WT74_15290.
  Delta1-Piperideine-2-carboxylate => L-Pipecolate. L-Pipecolate + NAD+ <=> Delta1-Piperideine-2-carboxylate + NADH + H+ (R02201, EC 1.5.1.1). Catalysed by 1-piperideine-2-carboxylate/1-pyrroline-2-carboxylate reductase [NAD(P)H]: WT74_26205.
  4-Trimethylammoniobutanal => 4-Trimethylammoniobutanoate. 4-Trimethylammoniobutanal + NAD+ + H2O <=> 4-Trimethylammoniobutanoate + NADH + H+ (R03283, EC 1.2.1.3). Catalysed by aldehyde dehydrogenase (NAD+): WT74_04535, WT74_09280, WT74_12950, WT74_19070.
  4-Trimethylammoniobutanoate => Carnitine. 4-Trimethylammoniobutanoate + 2-Oxoglutarate + Oxygen <=> Carnitine + Succinate + CO2 (R02397, EC 1.14.11.1). Catalysed by gamma-butyrobetaine dioxygenase: WT74_30165.
